Organism: Qingshengfaniella alkalisoli. Proteins placed by automatic annotation (unreviewed entries).

Sub-pathway: L-cysteine from L-serine
Step 1 of 2: serine O-acetyltransferase (EC 2.3.1.30). Genes: cysE (FPZ52_04310, A0A5B8IVN3)
  L-serine + acetyl-CoA = O-acetyl-L-serine + CoA [RHEA:24560]

Pathway: L-cysteine biosynthesis (amino-acid biosynthesis) in Qingshengfaniella alkalisoli.
